Pathway: Cysteine and methionine metabolism - Staphylococcus warneri
KEGG pathway swa00270
Organism: Staphylococcus warneri (Prokaryotes > Bacteria > Bacilli > Staphylococcus)
Derived from the reference map by orthology, which does not show that the pathway is active here.
Class: Metabolism > Amino acid metabolism

Cysteine and methionine are sulfur-containing amino acids. Cysteine is synthesized from serine through different pathways in different organism groups. In bacteria and plants, cysteine is converted from serine (via acetylserine) by transfer of hydrogen sulfide. In animals, methionine-derived homocysteine is used as sulfur source and its condensation product with serine (cystathionine) is converted to cysteine. Cysteine is metabolized to pyruvate in multiple routes. Methionine is an essential amino acid, which animals cannot synthesize. In bacteria and plants, methionine is synthesized from aspartate. S-Adenosylmethionine (SAM), synthesized from methionine and ATP, is a methyl group donor in many important transfer reactions including DNA methylation for regulation of gene expression. SAM may also be used to regenerate methionine in the methionine salvage pathway.

Methionine biosynthesis, aspartate => homoserine => methionine (module M00017, complete in this genome)
1) L-Aspartate => 4-Phospho-L-aspartate. ATP + L-Aspartate <=> ADP + 4-Phospho-L-aspartate (R00480, EC 2.7.2.4). Catalysed by aspartate kinase: A284_06680, A284_06995.
2) 4-Phospho-L-aspartate => L-Aspartate 4-semialdehyde. L-Aspartate 4-semialdehyde + Orthophosphate + NADP+ <=> 4-Phospho-L-aspartate + NADPH + H+ (R02291, EC 1.2.1.11). Catalysed by aspartate-semialdehyde dehydrogenase: A284_06675.
3) L-Aspartate 4-semialdehyde <=> L-Homoserine. L-Homoserine + NAD+ <=> L-Aspartate 4-semialdehyde + NADH + H+ (R01773, EC 1.1.1.3). Catalysed by homoserine dehydrogenase: A284_06990. Alternatively: L-Homoserine + NADP+ <=> L-Aspartate 4-semialdehyde + NADPH + H+ (R01775, EC 1.1.1.3). Catalysed by homoserine dehydrogenase: A284_06990.
4) L-Homoserine <=> O-Succinyl-L-homoserine. Succinyl-CoA + L-Homoserine <=> CoA + O-Succinyl-L-homoserine (R01777, EC 2.3.1.46). Catalysed by homoserine O-acetyltransferase/O-succinyltransferase: A284_00060.
5) O-Succinyl-L-homoserine => L-Cystathionine. O-Succinyl-L-homoserine + L-Cysteine <=> L-Cystathionine + Succinate (R03260, EC 2.5.1.48). Catalysed by cystathionine gamma-synthase: A284_11420.
6) From the product of step 3: L-Homoserine => O-Phospho-L-homoserine. ATP + L-Homoserine <=> ADP + O-Phospho-L-homoserine (R01771, EC 2.7.1.39). Catalysed by homoserine kinase: A284_06980.
7) O-Phospho-L-homoserine => L-Cystathionine. Reaction R13363. No gene is listed for this step.
8) L-Cystathionine => L-Homocysteine. L-Cystathionine + H2O <=> L-Homocysteine + Ammonia + Pyruvate (R01286, EC 4.4.1.13). Catalysed by cysteine-S-conjugate beta-lyase: A284_11425.
9) L-Homocysteine => L-Methionine. 5-Methyltetrahydrofolate + L-Homocysteine <=> Tetrahydrofolate + L-Methionine (R00946, EC 2.1.1.13). Catalysed by methionine synthase / methylenetetrahydrofolate reductase (NADH): A284_11430. Alternatively: 5-Methyltetrahydropteroyltri-L-glutamate + L-Homocysteine <=> Tetrahydropteroyltri-L-glutamate + L-Methionine (R04405, EC 2.1.1.14). Catalysed by 5-methyltetrahydropteroyltriglutamate--homocysteine methyltransferase: A284_11435.

Cysteine biosynthesis, serine => cysteine (module M00021, complete in this genome)
1) L-Serine <=> O-Acetyl-L-serine. L-Serine + Acetyl-CoA <=> O-Acetyl-L-serine + CoA (R00586, EC 2.3.1.30). Catalysed by serine O-acetyltransferase: A284_10705.
2) O-Acetyl-L-serine + Hydrogen sulfide => L-Cysteine. O-Acetyl-L-serine + Hydrogen sulfide <=> L-Cysteine + Acetate (R00897, EC 2.5.1.47). Catalysed by cysteine synthase: A284_10785.

Cysteine biosynthesis, methionine => cysteine (module M00609, partly present)
1) L-Methionine => S-Adenosyl-L-methionine. Orthophosphate + Diphosphate + S-Adenosyl-L-methionine <=> ATP + L-Methionine + H2O (R00177, EC 2.5.1.6). Catalysed by S-adenosylmethionine synthetase: A284_04875.
2) S-Adenosyl-L-methionine => S-Adenosyl-L-homocysteine. Reaction R10404. No gene is listed for this step.
3) S-Adenosyl-L-homocysteine => S-Ribosyl-L-homocysteine. S-Adenosyl-L-homocysteine + H2O <=> S-Ribosyl-L-homocysteine + Adenine (R00194, EC 3.2.2.9). Catalysed by adenosylhomocysteine nucleosidase: A284_05725.
4) S-Ribosyl-L-homocysteine => L-Homocysteine. S-Ribosyl-L-homocysteine <=> (S)-4,5-Dihydroxypentane-2,3-dione + L-Homocysteine (R01291, EC 4.4.1.21). Catalysed by S-ribosylhomocysteine lyase: A284_03795.
5) L-Homocysteine => L-Cystathionine. O-Acetyl-L-serine + L-Homocysteine <=> L-Cystathionine + Acetate (R10305, EC 2.5.1.134). Catalysed by cystathionine beta-synthase (O-acetyl-L-serine): A284_11090.
6) L-Cystathionine <=> L-Cysteine. L-Cystathionine + H2O <=> L-Cysteine + Ammonia + 2-Oxobutanoate (R01001, EC 4.4.1.1). Catalysed by cystathionine gamma-lyase / homocysteine desulfhydrase: A284_11085.

Further reactions
* 5'-Methylthioadenosine => 5-Methylthio-D-ribose. 5'-Methylthioadenosine + H2O <=> Adenine + 5-Methylthio-D-ribose (R01401, EC 3.2.2.9). Catalysed by adenosylhomocysteine nucleosidase: A284_05725.
* 5'-Methylthioadenosine => S-Methyl-5-thio-D-ribose 1-phosphate. 5'-Methylthioadenosine + Orthophosphate <=> Adenine + S-Methyl-5-thio-D-ribose 1-phosphate (R01402, EC 2.4.2.28). Catalysed by purine-nucleoside/S-methyl-5'-thioadenosine phosphorylase / adenosine deaminase: A284_07680.
* 4-Methylthio-2-oxobutanoic acid <=> L-Methionine. L-Glutamine + 4-Methylthio-2-oxobutanoic acid <=> 2-Oxoglutaramate + L-Methionine (R12507, EC 2.6.1.117). Catalysed by L-glutamine---4-(methylsulfanyl)-2-oxobutanoate aminotransferase: A284_01665.
* L-Homoserine => O-Acetyl-L-homoserine. Acetyl-CoA + L-Homoserine <=> CoA + O-Acetyl-L-homoserine (R01776, EC 2.3.1.31). Catalysed by homoserine O-acetyltransferase/O-succinyltransferase: A284_00060.
* O-Acetyl-L-homoserine => L-Homocysteine. O-Acetyl-L-homoserine + Thiosulfate + Thioredoxin + H+ <=> L-Homocysteine + Sulfite + Thioredoxin disulfide + Acetate (R02026). Catalysed by cystathionine gamma-synthase: A284_11420.
* O-Acetyl-L-homoserine => L-Cystathionine. O-Acetyl-L-homoserine + L-Cysteine <=> L-Cystathionine + Acetate (R03217, EC 2.5.1.48). Catalysed by cystathionine gamma-synthase: A284_11420.
* O-Succinyl-L-homoserine => 2-Oxobutanoate. O-Succinyl-L-homoserine + H2O <=> 2-Oxobutanoate + Succinate + Ammonia (R00999, EC 2.5.1.48). Catalysed by cystathionine gamma-synthase: A284_11420.
* 2-Oxobutanoate <=> (S)-2-Aminobutanoate. (S)-2-Aminobutanoate + 2-Oxoglutarate <=> 2-Oxobutanoate + L-Glutamate (R10991, EC 2.6.1.42). Catalysed by branched-chain amino acid aminotransferase: A284_10530.
* O-Succinyl-L-homoserine => L-Homocysteine. O-Succinyl-L-homoserine + Hydrogen sulfide <=> L-Homocysteine + Succinate (R01288, EC 2.5.1.48). Catalysed by cystathionine gamma-synthase: A284_11420.
* L-Cysteine <=> Pyruvate. L-Cysteine + H2O <=> Hydrogen sulfide + Pyruvate + Ammonia (R00782, EC 4.4.1.1, 4.4.1.13). Catalysed by cysteine-S-conjugate beta-lyase: A284_11425; cystathionine gamma-lyase / homocysteine desulfhydrase: A284_11085.
* Mercaptopyruvate => 3-Mercaptolactate. 3-Mercaptolactate + NAD+ <=> Mercaptopyruvate + NADH + H+ (R03104, EC 1.1.1.27). Catalysed by L-lactate dehydrogenase: A284_01500.
* L-Cystine => Thiocysteine. L-Cystine + H2O <=> Pyruvate + Ammonia + Thiocysteine (R02408, EC 4.4.1.1, 4.4.1.13). Catalysed by cysteine-S-conjugate beta-lyase: A284_11425; cystathionine gamma-lyase / homocysteine desulfhydrase: A284_11085.
* L-Serine => Dehydroalanine. L-Serine <=> Dehydroalanine + H2O (R00590, EC 4.3.1.17). Catalysed by L-serine dehydratase: A284_01850, A284_01855.
* 3-Phosphonooxypyruvate <=> 3-Phospho-D-glycerate. 3-Phospho-D-glycerate + NAD+ <=> 3-Phosphonooxypyruvate + NADH + H+ (R01513, EC 1.1.1.95). Catalysed by D-3-phosphoglycerate dehydrogenase / 2-oxoglutarate reductase: A284_05180.
* O-Phospho-L-serine => L-Cysteine. O-Phospho-L-serine + Hydrogen sulfide <=> L-Cysteine + Orthophosphate (R07274, EC 2.5.1.47). Catalysed by cysteine synthase: A284_10785.
* L-Methionine S-oxide => L-Methionine. L-Methionine + Thioredoxin disulfide + H2O <=> L-Methionine S-oxide + Thioredoxin (R02025, EC 1.8.4.14). Catalysed by L-methionine (R)-S-oxide reductase: A284_05205.
* (2R)-3-Sulfolactate <=> 3-Sulfopyruvate. (2R)-3-Sulfolactate + NAD+ <=> 3-Sulfopyruvate + NADH + H+ (R07136, EC 1.1.1.37). Catalysed by malate dehydrogenase: A284_09860.

Compounds on the reference map, across all species
S-Adenosyl-L-methionine; S-Adenosyl-L-homocysteine; Pyruvate; L-Alanine; L-Aspartate; Glutathione; Sulfate; L-Serine; L-Methionine; Sulfite; L-Cysteine; 2-Oxobutanoate; L-Homocysteine; 5'-Methylthioadenosine; 3-Phospho-D-glycerate; L-Homoserine; Hydrogen sulfide; Methanethiol; L-Aspartate 4-semialdehyde; L-Cystine; L-Cysteate; 3-Sulfino-L-alanine; D-Cysteine; Mercaptopyruvate; O-Acetyl-L-serine; O-Phospho-L-serine; O-Acetyl-L-homoserine; O-Succinyl-L-homoserine; S-Adenosylmethioninamine; 4-Methylthio-2-oxobutanoic acid; 1-Aminocyclopropane-1-carboxylate; L-Homocystine; Thiocysteine; Dehydroalanine; L-Cystathionine; (S)-2-Aminobutanoate; L-Methionine S-oxide; 4-Phospho-L-aspartate; 5-Methylthio-D-ribose; N-Formylmethionine; 3-Phosphonooxypyruvate; S-Inosyl-L-homocysteine; S-Ribosyl-L-homocysteine; S-Methyl-5-thio-D-ribose 1-phosphate; S-Methyl-5-thio-D-ribulose 1-phosphate; Nicotianamine; Aminoacyl-L-methionine; S-Glutathionyl-L-cysteine; 3-Sulfinylpyruvate; 3-Sulfopyruvate; 3-Mercaptolactate; S-Sulfo-L-cysteine; Ethylene; 3-(Methylthio)propanoate; Sulfur dioxide; 1-Deoxy-D-xylulose 5-phosphate; HSO3-; (S)-3-Sulfolactate; (2R)-3-Sulfolactate; 1,2-Dihydroxy-5-(methylthio)pent-1-en-3-one; 2,3-Diketo-5-methylthiopentyl-1-phosphate; 2-Hydroxy-3-keto-5-methylthiopentenyl-1-phosphate; N-Acyl-L-homoserine lactone; 5'-S-Methyl-5'-thioinosine; gamma-L-Glutamyl-L-2-aminobutyrate; Ophthalmate; S-Methyl-1-thio-D-xylulose 5-phosphate

Modules complete in this genome
* Cysteine biosynthesis, serine => cysteine (M00021)
* Methionine biosynthesis, aspartate => homoserine => methionine (M00017)

Related pathways
* Glycolysis / Gluconeogenesis; Alanine, aspartate and glutamate metabolism; Glycine, serine and threonine metabolism; Valine, leucine and isoleucine biosynthesis; Taurine and hypotaurine metabolism; Glutathione metabolism; Pyruvate metabolism; Propanoate metabolism; Pantothenate and CoA biosynthesis; Terpenoid backbone biosynthesis; Sulfur metabolism
